MapMan bin: Cell cycle organisation > mitosis and meiosis > sister chromatid separation > spindle assembly checkpoint machinery > checkpoint protein (RAD17)
Species: Tripterygium wilfordii
Database: MapMan bin assignment (PLAZA 5.0)
Identifier: 13.3.4.5.8
Parent bin: Cell cycle organisation > mitosis and meiosis > sister chromatid separation > spindle assembly checkpoint machinery

Genes assigned to this bin (1):
- TWI12G0492
